Organism: Acer truncatum
Source: MapMan bin assignment (PLAZA 5.0)

Genes assigned to this bin (4):
Atru.chr4.3015, Atru.chr2.202, Atru.chr5.981, Atru.chr4.3014

MapMan bin: Chromatin organisation > nucleosome remodeling > INO80 chromatin remodeling complex > component IES2
Identifier: 12.4.3.5
Parent bin: Chromatin organisation > nucleosome remodeling > INO80 chromatin remodeling complex
